Type V secretion system in Candidatus Blochmannia pennsylvanicus BPEN

Genome GCF_000011745.1 (Gammaproteobacteria); 1 of 4 orthologous groups present.

- TamB, Autotransporter translocation and assembly protein TamB (COG2911): BPEN_RS00450 (WP_238374064.1, 1257 aa)
Not found in this genome: FhaC (COG2831), Hia (COG5295), EstA (COG5571)
